Organism: Marchantia polymorpha
Source: MapMan bin assignment (MapMan store resource 538)

Component FtsZ1 (1):
mapoly0029s0085

Component FtsZ2 (1):
mapoly0048s0025

MapMan bin: Cell division > plastid division > contractile complex > FtsZ prokaryotic-tubulin filaments
Identifier: 13.5.1.1
Parent bin: Cell division > plastid division > contractile complex
Child terms with annotated genes: Cell division > plastid division > contractile complex > FtsZ prokaryotic-tubulin filaments > component FtsZ1 (1); Cell division > plastid division > contractile complex > FtsZ prokaryotic-tubulin filaments > component FtsZ2 (1)
